Organism: Dictyostelium discoideum

Inferred computationally, by protein orthology, from the curated human pathway; names of forms and residue numbers follow that pathway's proteins.

Steps in order:

Reaction 1: ROS,RNS oxidize ACO2:4Fe-4S
Reaction: ACO2:4Fe-4S + ROS,RNS → Fe2+ + ACO2:3Fe-4S
Compartment: mitochondrial matrix
Catalyst: ACO2:4Fe-4S, molecular sensor activity
Where:
  ACO2:4Fe-4S = complex of ACO2, (4Fe-4S)(2+)
  (4Fe-4S)(2+) = tetra-mu3-sulfido-tetrairon(2+)
  ROS,RNS = any of NO2, O2.-, ONOO-, hydroxyl, H2O2, CO3.-, NO
  NO2 = nitrogen dioxide
  O2.- = superoxide
  ONOO- = peroxynitrite
  CO3.- = (dioxido)oxidocarbonate(.1-)
  NO = nitric oxide
  ACO2:3Fe-4S = complex of ACO2, (3Fe-4S)(1+)
  (3Fe-4S)(1+) = Fe3S4 iron-sulfur cluster
References, PMID: 17349934, 1315737, 11848830
Followed by: step 2

Reaction 2: Frataxin transfers Fe2+ to ACO2
Reaction: ACO2:3Fe-4S + 2 Iron:FXN → Fe2+ + FXN(81-210) + ACO2:4Fe-4S
Compartment: mitochondrial matrix
Catalyst: 2 Iron:FXN, iron chaperone activity
Where:
  2 Iron:FXN = complex of 2 Fe2+, FXN(81-210)
References, PMID: 36738801, 9989622, 15247478

Reaction 3: FAD attaches to SDHA
Reaction: SDHA + FAD → FAD-SDHA (sdhA)
Compartment: mitochondrial matrix
Catalyst: SDHA, FAD binding
Positive regulators: FUMA | DDB_G0293946
Where:
  FAD-SDHA (sdhA): with 1'-(8alpha-FAD)-L-histidine at 99
  FUMA = fumarate(2-)
References, PMID: 36089066, 19628817
Followed by: step 4

Reaction 4: SDHAF4 binds to FAD-SDHA
Reaction: DDB_G0278459 + FAD-SDHA (sdhA) → FAD-SDHA:SDHAF4
Compartment: mitochondrial matrix
Where:
  FAD-SDHA:SDHAF4 = complex of DDB_G0278459, FAD-SDHA (sdhA)
References, PMID: 24954416, 35037426

Genes (5): DDB_G0278459, DDB_G0293946, aco2, fxn, sdhA

Name of the pathway: Maturation of TCA enzymes and regulation of TCA cycle
Reactome R-DDI-9854311

Part of: Citric acid cycle (TCA cycle)

References, PMID: 36581208